A KEGG organism pathway
Organism: Shewanella benthica (Prokaryotes > Bacteria > other Gammaproteobacteria > Shewanella)
The steps and any description are KEGG's general ones. This genome's genes are matched to them by orthology.

## Reactions
- Acetyl-CoA <=> Acetoacetyl-CoA. 2 Acetyl-CoA <=> CoA + Acetoacetyl-CoA (R00238, EC 2.3.1.9). Catalysed by acetyl-CoA C-acetyltransferase: atoB (SHEWBE_2028).
- (S)-3-Hydroxy-3-methylglutaryl-CoA => Acetoacetate + Acetyl-CoA. (S)-3-Hydroxy-3-methylglutaryl-CoA <=> Acetyl-CoA + Acetoacetate (R01360, EC 4.1.3.4). Catalysed by hydroxymethylglutaryl-CoA lyase: liuE (SHEWBE_1975).
- Succinate semialdehyde => Succinate. Succinate semialdehyde + NAD+ + H2O <=> Succinate + NADH + H+ (R00713, EC 1.2.1.16). Catalysed by succinate-semialdehyde dehydrogenase / glutarate-semialdehyde dehydrogenase: gabD (SHEWBE_4313).
- Succinate semialdehyde => Succinate. Succinate semialdehyde + NADP+ + H2O <=> Succinate + NADPH + H+ (R00714, EC 1.2.1.16, 1.2.1.79). Catalysed by succinate-semialdehyde dehydrogenase / glutarate-semialdehyde dehydrogenase: gabD.
- Acetoacetate <=> Acetoacetyl-CoA. Succinyl-CoA + Acetoacetate <=> Succinate + Acetoacetyl-CoA (R00410, EC 2.8.3.5). Catalysed by 3-oxoacid CoA-transferase subunit A: atoD (SHEWBE_1974); 3-oxoacid CoA-transferase subunit B: atoA (SHEWBE_1973).
- Succinate <=> Fumarate. Quinone + Succinate <=> Hydroquinone + Fumarate (R02164, EC 1.3.5.1). Catalysed by succinate dehydrogenase flavoprotein subunit: frdA (SHEWBE_4504); succinate dehydrogenase flavoprotein subunit: sdhA (SHEWBE_3174); succinate dehydrogenase iron-sulfur subunit: sdhB (SHEWBE_3173); succinate dehydrogenase cytochrome b subunit: sdhC (SHEWBE_3176); succinate dehydrogenase membrane anchor subunit: sdhD (SHEWBE_3175); succinate dehydrogenase iron-sulfur subunit: frdB (SHEWBE_4503); succinate dehydrogenase subunit C: frdC (SHEWBE_4506), frdC (SHEWBE_4505).
- Fumarate <=> Succinate. Succinate + 2 Ferricytochrome c <=> Fumarate + 2 Ferrocytochrome c (R13137, EC 1.3.2.4). Catalysed by fumarate reductase (cytochrome): fccA (SHEWBE_1282).
- Pyruvate => Acetyl-CoA. Acetyl-CoA + Formate <=> CoA + Pyruvate (R00212, EC 2.3.1.54). Catalysed by formate C-acetyltransferase: pflB (SHEWBE_3377).
- Pyruvate => (S)-2-Acetolactate. (S)-2-Acetolactate + CO2 <=> 2 Pyruvate (R00226, EC 2.2.1.6). Catalysed by acetolactate synthase I/II/III large subunit: ilvI (SHEWBE_3060), ilvG (SHEWBE_0020); acetolactate synthase I/III small subunit: ilvH (SHEWBE_3061); acetolactate synthase II small subunit: SHEWBE_0019.
- Pyruvate => Acetyl-CoA. 2 Reduced ferredoxin + Acetyl-CoA + CO2 + 2 H+ <=> 2 Oxidized ferredoxin + Pyruvate + CoA (R01196, EC 1.2.7.1). Catalysed by pyruvate-ferredoxin/flavodoxin oxidoreductase: nifJ (SHEWBE_3745), SHEWBE_4177.
- Butanal => Butanoyl-CoA. Butanal + CoA + NAD+ <=> Butanoyl-CoA + NADH + H+ (R01172, EC 1.2.1.10). Catalysed by acetaldehyde dehydrogenase / alcohol dehydrogenase: adhE (SHEWBE_2832).
- Crotonoyl-CoA => Butanoyl-CoA. Butanoyl-CoA + NAD+ <=> Crotonoyl-CoA + NADH + H+ (R01171, EC 1.3.1.44). Catalysed by enoyl-[acyl-carrier protein] reductase / trans-2-enoyl-CoA reductase (NAD+): SHEWBE_2124.
- Crotonoyl-CoA <=> (S)-3-Hydroxybutanoyl-CoA. (S)-3-Hydroxybutanoyl-CoA <=> Crotonoyl-CoA + H2O (R03026, EC 4.2.1.17). Catalysed by 3-hydroxyacyl-CoA dehydrogenase / enoyl-CoA hydratase / 3-hydroxybutyryl-CoA epimerase: yfcX (SHEWBE_2209); 3-hydroxyacyl-CoA dehydrogenase / enoyl-CoA hydratase / 3-hydroxybutyryl-CoA epimerase / enoyl-CoA isomerase: fadB (SHEWBE_0597).
- (S)-3-Hydroxybutanoyl-CoA <=> Acetoacetyl-CoA. (S)-3-Hydroxybutanoyl-CoA + NAD+ <=> Acetoacetyl-CoA + NADH + H+ (R01975, EC 1.1.1.35). Catalysed by 3-hydroxyacyl-CoA dehydrogenase / enoyl-CoA hydratase / 3-hydroxybutyryl-CoA epimerase: yfcX; 3-hydroxyacyl-CoA dehydrogenase / enoyl-CoA hydratase / 3-hydroxybutyryl-CoA epimerase / enoyl-CoA isomerase: fadB.
- (S)-3-Hydroxybutanoyl-CoA <=> (R)-3-Hydroxybutanoyl-CoA (R03276, EC 5.1.2.3). Catalysed by 3-hydroxyacyl-CoA dehydrogenase / enoyl-CoA hydratase / 3-hydroxybutyryl-CoA epimerase: yfcX; 3-hydroxyacyl-CoA dehydrogenase / enoyl-CoA hydratase / 3-hydroxybutyryl-CoA epimerase / enoyl-CoA isomerase: fadB.
- Glutaconyl-1-CoA => Crotonoyl-CoA. Glutaconyl-1-CoA <=> Crotonoyl-CoA + CO2 (R03028, EC 1.3.8.6, 7.2.4.5). Catalysed by carboxybiotin decarboxylase: oadB (SHEWBE_3815).

The pathway described above: Butanoate metabolism - Shewanella benthica
KEGG pathway sbk00650
Class: Metabolism > Carbohydrate metabolism
